# Degradation of flavonoids - Serratia grimesii
KEGG pathway sgri00946
Organism: Serratia grimesii (Prokaryotes > Bacteria > Enterobacteria > Serratia)
Derived from the reference map by orthology, which does not show that the pathway is active here.
Only part of this genome's gene assignments is listed here.
Class: Metabolism > Biosynthesis of other secondary metabolites

Flavonoids are polyphenolic compounds with the C6-C3-C6 skeleton structure. Natural flavonoids, including their O-glycoside and C-glycoside forms, are synthesized as plant secondary metabolites and thus ubiquitously found in foods of plant origin. Because of the potential health benefits of dietary flavonoids, there has been much interest in characterizing the involvement of gut microbiome and identifying key metabolites and their interactions. For example, equol metabolized from soy products is known to have estrogenic activity.

Reactions:
- Daidzin => Daidzein. Daidzin + H2O <=> Daidzein + beta-D-Glucose (R13051, EC 3.2.1.21). Catalysed by beta-glucosidase: bglX (SGBXF1_01321), bglB_2 (SGBXF1_02399).
- Genistin => Genistein. Genistin + H2O <=> Genistein + beta-D-Glucose (R13052, EC 3.2.1.21). Catalysed by beta-glucosidase: bglX, bglB_2.
- Isoquercitrin => Quercetin. Isoquercitrin + H2O <=> Quercetin + beta-D-Glucose (R13065, EC 3.2.1.21). Catalysed by beta-glucosidase: bglX, bglB_2.
- Naringenin 7-O-beta-D-glucoside => Naringenin. Naringenin 7-O-beta-D-glucoside + H2O <=> Naringenin + beta-D-Glucose (R13081, EC 3.2.1.21). Catalysed by beta-glucosidase: bglX, bglB_2.
